CTP biosynthesis via de novo pathway in Acetobacter nitrogenifigens DSM 23921 = NBRC 105050

Class: Pyrimidine metabolism. Proteins placed by automatic annotation (unreviewed entries).

Sub-pathway: UDP from UMP (UMPK route)
Step 1 of 1: UMP kinase (EC 2.7.4.22). Genes: pyrH (ANI02nite_06390, A0A511X765)
  UMP + ATP = UDP + ADP [RHEA:24400]

Sub-pathway: CTP from UDP
Step 2 of 2: CTP synthase (glutamine hydrolyzing) (EC 6.3.4.2). Genes: pyrG (ANI02nite_20480, A0A511XB23)
  UTP + L-glutamine + ATP + H2O = CTP + L-glutamate + ADP + phosphate + 2 H(+) [RHEA:26426]
  UTP + NH4(+) + ATP = CTP + ADP + phosphate + 2 H(+) [RHEA:16597]
  L-glutamine + H2O = L-glutamate + NH4(+) [RHEA:15889]
